Organism: Micromonas commoda
Source: MapMan bin assignment (PLAZA 5.0)

Genes assigned to this bin (1):
- MCO11G103

MapMan bin: Solute transport > carrier-mediated transport > ZIP family > metal cation transporter (ZIP)
Identifier: 24.2.11.1
Parent bin: Solute transport > carrier-mediated transport > ZIP family
